Organism: Oropetium thomaeum
Source: MapMan bin assignment (PLAZA 5.0)

Genes assigned to this bin (3):
- Ot_Chr10_g18221
- Ot_Chr6_g12096
- Ot_Chr3_g12708

MapMan bin: RNA processing > pre-mRNA splicing > spliceosome assembly and disassembly > Intron-Lariat Spliceosome (ILS) complex > component STIPL
Identifier: 16.2.7.3.2
Parent bin: RNA processing > pre-mRNA splicing > spliceosome assembly and disassembly > Intron-Lariat Spliceosome (ILS) complex
